L-valine biosynthesis in Candidatus Kinetoplastidibacterium desouzai TCC079E

Class: Amino-acid biosynthesis. Proteins placed by automatic annotation (unreviewed entries).

Sub-pathway: L-valine from pyruvate
Step 1 of 4: acetolactate synthase (EC 2.2.1.6). Genes: CDSE_0805 (M1LMW3), CDSE_0804 (M1LSF4)
  2 pyruvate + H(+) = (2S)-2-acetolactate + CO2 [RHEA:25249]
Step 2 of 4: ketol-acid reductoisomerase (NADP(+)) (EC 1.1.1.86); ketol-acid reductoisomerase [NAD(P)(+)] (EC 1.1.1.383). Genes: ilvC (CDSE_0803, M1M4B2)
  (2R)-2,3-dihydroxy-3-methylbutanoate + NADP(+) = (2S)-2-acetolactate + NADPH + H(+) [RHEA:22068]
  (2R,3R)-2,3-dihydroxy-3-methylpentanoate + NADP(+) = (S)-2-ethyl-2-hydroxy-3-oxobutanoate + NADPH + H(+) [RHEA:13493]
Step 3 of 4: dihydroxy-acid dehydratase (EC 4.2.1.9). Genes: ilvD (CDSE_0291, M1LLK7)
  (2R)-2,3-dihydroxy-3-methylbutanoate = 3-methyl-2-oxobutanoate + H2O [RHEA:24809]
  (2R,3R)-2,3-dihydroxy-3-methylpentanoate = (S)-3-methyl-2-oxopentanoate + H2O [RHEA:27694]
